Organism: Helianthus annuus
Source: SunflowerCyc enzyme list, placed on PMN pathways by enzyme name (computationally predicted pathway/genome database)

Steps:
1. H+ + H2O + cytidine => uridine + ammonium (EC 3.5.4.5)
   enzyme: cytidine deaminase, encoded by HanXRQChr10g0319261, HanXRQChr03g0060791
2. uridine + H2O => D-ribofuranose + uracil (EC 3.2.2.3)
   enzyme: uridine nucleosidase, encoded by HanXRQChr06g0180191, HanXRQChr11g0351441
3. 5-phospho-α-D-ribose 1-diphosphate + uracil => diphosphate + UMP (EC 2.4.2.9)
   enzyme: uracil phosphoribosyltransferase, encoded by HanXRQChr07g0198281, HanXRQChr04g0124581, HanXRQChr05g0160261, HanXRQChr13g0408301, HanXRQChr14g0450681, HanXRQChr17g0548671, HanXRQChr06g0164251, HanXRQChr06g0177411, HanXRQChr03g0080441, HanXRQChr08g0207821
4. uridine + ATP => H+ + UMP + ADP (EC 2.7.1.48)
   enzyme: uridine kinase, encoded by HanXRQChr04g0109881, HanXRQChr07g0198281, HanXRQChr05g0160261, HanXRQChr13g0408301, HanXRQChr14g0450681, HanXRQChr01g0006841, HanXRQChr17g0548671, HanXRQChr17g0566901, HanXRQChr06g0164251, HanXRQChr03g0080441, HanXRQChr15g0475711, HanXRQChr08g0207821, HanXRQChr08g0230021, HanXRQChr08g0214761
   follows step 1
5. cytidine + ATP => CMP + ADP + H+ (EC 2.7.1.48, 2.7.1.213)
   no enzyme is linked to this step in the database
6. ATP + UMP => ADP + UDP (EC 2.7.4.22, 2.7.4.14)
   enzyme: UMP kinase, encoded by HanXRQChr16g0521511, HanXRQChr04g0095191, HanXRQChr09g0243651, HanXRQChr05g0147481, HanXRQChr13g0400101, HanXRQChr12g0363491, HanXRQChr14g0461551, HanXRQChr01g0028421, HanXRQChr11g0344061, HanXRQChr10g0305411
7. ATP + UDP => ADP + UTP (EC 2.7.4.6)
   no enzyme is linked to this step in the database
8. ATP + UTP + L-glutamine + H2O => 2 H+ + ADP + phosphate + CTP + L-glutamate (EC 6.3.4.2)
   enzyme: CTP synthetase, encoded by HanXRQChr10g0278911, HanXRQChr05g0137361, HanXRQChr14g0438831, HanXRQChr01g0000841
9. ATP + CMP <=> ADP + CDP (EC 2.7.4.14, 2.7.4.25)
   enzyme: CMP kinase, encoded by HanXRQChr16g0521511, HanXRQChr04g0095191, HanXRQChr09g0243651, HanXRQChr12g0363491, HanXRQChr14g0461551, HanXRQChr11g0344061
10. ATP + CDP => ADP + CTP (EC 2.7.4.6)
   no enzyme is linked to this step in the database

Genes (34): HanXRQChr10g0319261, HanXRQChr03g0060791, HanXRQChr06g0180191, HanXRQChr11g0351441, HanXRQChr07g0198281, HanXRQChr04g0124581, HanXRQChr05g0160261, HanXRQChr13g0408301, HanXRQChr14g0450681, HanXRQChr17g0548671, HanXRQChr06g0164251, HanXRQChr06g0177411, HanXRQChr03g0080441, HanXRQChr08g0207821, HanXRQChr04g0109881, HanXRQChr01g0006841, HanXRQChr17g0566901, HanXRQChr15g0475711, HanXRQChr08g0230021, HanXRQChr08g0214761, HanXRQChr16g0521511, HanXRQChr04g0095191, HanXRQChr09g0243651, HanXRQChr05g0147481, HanXRQChr13g0400101, HanXRQChr12g0363491, HanXRQChr14g0461551, HanXRQChr01g0028421, HanXRQChr11g0344061, HanXRQChr10g0305411, HanXRQChr10g0278911, HanXRQChr05g0137361, HanXRQChr14g0438831, HanXRQChr01g0000841

This is the pathway superpathway of pyrimidine ribonucleosides salvage

Identifier: PWY-7196
Pathway class: Pyrimidine Nucleotide Salvage
Sub-pathways: CMP phosphorylation; UTP and CTP de novo biosynthesis; pyrimidine nucleobases salvage I; pyrimidine ribonucleosides salvage I; pyrimidine ribonucleosides salvage II
Linked pathways: cytidine -> transport
Evidence in the reference record: computational

Summary (from the reference record of this pathway):
General Background The essential ribonucleoside triphosphates (UTP and CTP) can be synthesized either de novo (see superpathway of pyrimidine ribonucleotides de novo biosynthesis) or by utilizing free pyrimidine bases (uracil and cytosine) or their nucleosides (uridine and cytidine) by importing them from the environment. Both free bases and nucleosides can be imported into the cell by specialized transporters [PMID 8982282, 22616996, 22857534]. On the other hand, nucleotides (which are phosphorylated) can not be imported due to their negative charge, and thus can not be salvaged from the environment. Salvage is very important for many types of organisms and cells. Studies with the plant Arabidopsis thaliana showed that uracil salvage is necessary for early development [PMID 19563437] and that uridine salvage plays a crucial role in photoassimilate allocation and partioning [PMID 21828290]. The inability to salvage uracil caused a light-dependent dramatic pale-green to albino phenotype, dwarfism and the inability to produce viable progeny in loss-of-function mutants [PMID 19563437]. In mammals it is generally accepted that only the liver and kidney maintain de novo pyrimidine and purine synthesis, and supply other tissues and organs, including the brain, with pyrimidine nucleosides (mainly uridine) and purine nucleosides and bases for nucleotide synthesis [PMID 11782482, 15772079, 16769123]. Any of the pyrimidine bases and pyrimidine nucleosides can in theory serve as a total source of pyrimidine for ribonucleoside triphosphates biosynthesis (and subsequently for deoxyribonucleoside triphosphates synthesis). It is well documented that yeast prefer to salvage nucleobases, while animals prefer the salvage of nucleosides. About This Pathway This superpathway combines multiple routes in which some organisms (including bacteria, yeast and plants) can salvage the pyrimidine ribonucleosides cytidine and uridine and convert them to the ribonucleotide UMP, which can serve as a precursor for the synthesis of all other pyrimidine nucleotides. Since most of the salvage enzymes have higher activity with uridine, most of the available cytidine is coverted to uridine by cytidine deaminase, EC 3.5.4.5, cytidine deaminase. Uridine is then converted to UMP in one of two routes. In the first route, this transformation is achieved in a single step by the enzyme uridine kinase (EC 2.7.1.48). In most organisms this enzyme is also active with cytidine, and thus can form CMP as well (although this has not been shown yet for the plant enzymes). In the second route, uridine is first hydrolyzed to the nucleobase uracil by uridine nucleosidase (EC 3.2.2.3), and the nucleobase is phosphoribosylated to UMP by the enzyme uracil phosphoribosyltransferase (EC 2.4.2.9). Mammals have not been included in this superpathway, since they do not have the enzyme uridine nucleosidase and thus can not convert uridine to uracil. They do utilize a nucleoside kinase-based pathway (see pyrimidine nucleobases salvage I).
